Organism: Miscanthus sinensis
Source: MapMan bin assignment (PLAZA 5.0)

Genes assigned to this bin (5):
Misin06G097500, Misin09G120900, Misin10G093300, Misin10G093400, MisinT514600

MapMan bin: Amino acid metabolism > biosynthesis > aspartate family > aspartate-derived amino acids > methionine > salvage pathway > trifunctional methylthioribulose-1-phosphate dehydratase/enolase/phosphatase (DEP)
Identifier: 4.1.2.2.6.4.4
Parent bin: Amino acid metabolism > biosynthesis > aspartate family > aspartate-derived amino acids > methionine > salvage pathway
